A KEGG organism pathway
Organism: Drosophila serrata (Eukaryotes > Animals > Insects > Diptera)
Derived from the reference map by orthology, which does not show that the pathway is active here.

Reaction sequence 1:
Step 1: GDP-mannose => GDP-4-dehydro-6-deoxy-D-mannose. GDP-mannose <=> GDP-4-dehydro-6-deoxy-D-mannose + H2O (R00888, EC 4.2.1.47). Catalysed by GDPmannose 4,6-dehydratase: Gmd (110182332).
Step 2: GDP-4-dehydro-6-deoxy-D-mannose => GDP-L-fucose. GDP-L-fucose + NADP+ <=> GDP-4-dehydro-6-deoxy-D-mannose + NADPH + H+ (R05692, EC 1.1.1.271). Catalysed by GDP-L-fucose synthase: Gmer (110176053).

Reaction sequence 2 (genes listed for only part of it):
Step 1: UDP-N-acetyl-alpha-D-glucosamine => N-Acetyl-D-mannosamine. Reaction R00414. No gene is listed for this step.
Step 2: N-Acetyl-D-mannosamine => N-Acetyl-D-mannosamine 6-phosphate. Reaction R02705. No gene is listed for this step.
Step 3: N-Acetyl-D-mannosamine 6-phosphate <=> N-Acetylneuraminate 9-phosphate. N-Acetylneuraminate 9-phosphate + Orthophosphate <=> N-Acetyl-D-mannosamine 6-phosphate + Phosphoenolpyruvate + H2O (R04435, EC 2.5.1.56, 2.5.1.57). Catalysed by sialic acid synthase: NANS (110190443).
Step 4: N-Acetylneuraminate 9-phosphate => N-Acetylneuraminate. N-Acetylneuraminate 9-phosphate + H2O <=> N-Acetylneuraminate + Orthophosphate (R01805, EC 3.1.3.29). Catalysed by N-acylneuraminate-9-phosphatase: 110183047.
Step 5: N-Acetylneuraminate <=> CMP-N-acetylneuraminate. CTP + N-Acetylneuraminate <=> Diphosphate + CMP-N-acetylneuraminate (R01117, EC 2.7.7.43). Catalysed by N-acylneuraminate/3-deoxy-D-glycero-D-galacto-nononate cytidylyltransferase: Csas (110190055).
Step 6: CMP-N-acetylneuraminate => CMP-N-glycoloylneuraminate. Reaction R01115. No gene is listed for this step.

Further reactions:
  UDP-glucose => UDP-glucuronate. UDP-glucose + H2O + 2 NAD+ <=> UDP-glucuronate + 2 NADH + 2 H+ (R00286, EC 1.1.1.22). Catalysed by UDPglucose 6-dehydrogenase: sgl (110178764).
  D-Mannose 6-phosphate => 3-Deoxy-D-glycero-D-galacto-non-2-ulopyranosonate 9-phosphate. Phosphoenolpyruvate + D-Mannose 6-phosphate + H2O <=> 3-Deoxy-D-glycero-D-galacto-non-2-ulopyranosonate 9-phosphate + Orthophosphate (R11439, EC 2.5.1.132). Catalysed by sialic acid synthase: NANS.
  3-Deoxy-D-glycero-D-galacto-non-2-ulopyranosonate => CMP-3-deoxy-D-glycero-D-galacto-non-2-ulopyranosonate. CTP + 3-Deoxy-D-glycero-D-galacto-non-2-ulopyranosonate <=> Diphosphate + CMP-3-deoxy-D-glycero-D-galacto-non-2-ulopyranosonate (R11441, EC 2.7.7.92). Catalysed by N-acylneuraminate/3-deoxy-D-glycero-D-galacto-nononate cytidylyltransferase: Csas.
  D-Mannose 1-phosphate <=> GDP-mannose. GTP + D-Mannose 1-phosphate <=> Diphosphate + GDP-mannose (R00885, EC 2.7.7.13). Catalysed by mannose-1-phosphate guanylyltransferase: Gmppa (110178296), Gmppb (110187744).
  N-Glycoloyl-neuraminate <=> CMP-N-glycoloylneuraminate. CTP + N-Glycoloyl-neuraminate <=> Diphosphate + CMP-N-glycoloylneuraminate (R04215, EC 2.7.7.43). Catalysed by N-acylneuraminate/3-deoxy-D-glycero-D-galacto-nononate cytidylyltransferase: Csas.
  Ferricytochrome b5 => Ferrocytochrome b5. NADH + 2 Ferricytochrome b5 <=> NAD+ + 2 Ferrocytochrome b5 + H+ (R00100, EC 1.6.2.2). Catalysed by cytochrome-b5 reductase: 110176260, 110179027, 110182090.
  D-Glucose 1-phosphate <=> UDP-glucose. UTP + D-Glucose 1-phosphate <=> Diphosphate + UDP-glucose (R00289, EC 2.7.7.9). Catalysed by UTP--glucose-1-phosphate uridylyltransferase: UGP (110190819).
  N-Acetyl-alpha-D-glucosamine 1-phosphate => UDP-N-acetyl-alpha-D-glucosamine. UTP + N-Acetyl-alpha-D-glucosamine 1-phosphate <=> Diphosphate + UDP-N-acetyl-alpha-D-glucosamine (R00416, EC 2.7.7.23). Catalysed by UDP-N-acetylglucosamine/UDP-N-acetylgalactosamine diphosphorylase: mmy (110185040).

The pathway described above: O-Antigen nucleotide sugar biosynthesis - Drosophila serrata
KEGG pathway dsr00541
Class: Metabolism > Glycan biosynthesis and metabolism

Modules complete in this genome:
  GDP-L-Fuc biosynthesis, GDP-Man => GDP-L-Fuc (M01016)
